One subsystem of EMBL GEMs Deinococcus puniceus DY1, a genome-scale metabolic model of Deinococcus puniceus DY1: 10 reactions and 6 genes.
The model file names no subsystems; reactions are grouped by the subsystem or pathway that their identifiers have in BiGG, VMH, KEGG or MetaCyc, so a group may be only a fragment of its pathway.

1. Murein D,D-carboxypeptidase (murein5p3p) (periplasm), EC 3.4.16.4
   H2O + Two linked disacharide pentapeptide and tripeptide murein units (uncrosslinked, middle of chain) => D-Alanine + Two linked disacharide tetrapeptide and tripeptide murein units (uncrosslinked, middle of chain)  (periplasm)
   Genes: WP_064013491.1

2. Murein polymerizing transglycosylase
   2 Undecaprenyl-diphospho-N-acetylmuramoyl-(N-acetylglucosamine)-L-ala-D-glu-meso-2,6-diaminopimeloyl-D-ala-D-ala [cytosol] => 2 H+ [cytosol] + 2 Undecaprenyl diphosphate [cytosol] + Two linked disacharide pentapeptide murein units (uncrosslinked, middle of chain) [periplasm]
   Genes: WP_064014364.1 or WP_064014941.1 or WP_064015445.1 or (WP_064015445.1 and WP_082869749.1)

3. Murein crosslinking transpeptidase 1A:(A2pm->D-ala) (periplasm)
   Two linked disacharide pentapeptide murein units (uncrosslinked, middle of chain) => D-Alanine + Two disacharide linked murein units, pentapeptide crosslinked tetrapeptide (A2pm->D-ala) (middle of chain)  (periplasm)
   Genes: WP_064015445.1 or WP_082869826.1

4. Murein D,D-carboxypeptidase (murein5px4p) (periplasm), EC 3.4.16.4
   H2O + Two disacharide linked murein units, pentapeptide crosslinked tetrapeptide (A2pm->D-ala) (middle of chain) => D-Alanine + Two disacharide linked murein units, tetrapeptide corsslinked tetrapeptide (A2pm->D-ala) (middle of chain)  (periplasm)
   Genes: WP_064013491.1

5. Murein crosslinking transpeptidase 1B:(A2pm->A2pm) (periplasm)
   Two linked disacharide pentapeptide murein units (uncrosslinked, middle of chain) => D-Alanyl-D-alanine + Two disacharide linked murein units, pentapeptide corsslinked tripeptide (A2pm->A2pm) (middle of chain)  (periplasm)
   Genes: WP_064015445.1 or WP_082869826.1

6. Murein D,D-carboxypeptidase (murein5p5p) (periplasm), EC 3.4.16.4
   H2O + Two linked disacharide pentapeptide murein units (uncrosslinked, middle of chain) => D-Alanine + Two linked disacharide pentapeptide and tetrapeptide murein units (uncrosslinked, middle of chain)  (periplasm)
   Genes: WP_064013491.1

7. Murein D,D-carboxypeptidase (murein5p4p) (periplasm), EC 3.4.16.4
   H2O + Two linked disacharide pentapeptide and tetrapeptide murein units (uncrosslinked, middle of chain) => D-Alanine + Two linked disacharide tetrapeptide murein units (uncrosslinked, middle of chain)  (periplasm)
   Genes: WP_064013491.1

8. Murein polymerizing transglycosylase 2 (three linked units)
   Undecaprenyl-diphospho-N-acetylmuramoyl-(N-acetylglucosamine)-L-ala-D-glu-meso-2,6-diaminopimeloyl-D-ala-D-ala [cytosol] + Two linked disacharide pentapeptide murein units (uncrosslinked, middle of chain) [periplasm] => H+ [cytosol] + Undecaprenyl diphosphate [cytosol] + Three linked disacharide pentapeptide murein units (uncrosslinked, middle of chain) [periplasm]
   Genes: WP_064015445.1 or (WP_064015445.1 and WP_082869749.1)

9. Murein crosslinking transpeptidase 1A:(A2pm->D-ala) (periplasm)
   Three linked disacharide pentapeptide murein units (uncrosslinked, middle of chain) => 2 D-Alanine + Three disacharide linked murein units (pentapeptide crosslinked tetrapeptide (A2pm->D-ala) tetrapeptide corsslinked tetrapeptide (A2pm->D-ala)) (middle of chain)  (periplasm)
   Genes: WP_064015445.1 or WP_082869826.1

10. Murein D,D-carboxypeptidase (murein5px4px4p) (periplasm), EC 3.4.16.4
   H2O + Three disacharide linked murein units (pentapeptide crosslinked tetrapeptide (A2pm->D-ala) tetrapeptide corsslinked tetrapeptide (A2pm->D-ala)) (middle of chain) => D-Alanine + Three disacharide linked murein units (tetrapeptide crosslinked tetrapeptide (A2pm->D-ala) & tetrapeptide corsslinked tetrapeptide (A2pm->D-ala)) (middle of chain)  (periplasm)
   Genes: WP_064013491.1

Subsystem: Murein Biosynthesis